Type IV secretion system in Desulfosudis oleivorans Hxd3

Genome GCF_000018405.1 (Thermodesulfobacteriota); 1 of 18 orthologous groups present.

- TraF, Type IV secretion/DNA transfer system protease TraF (COG4959): DOLE_RS01615 (WP_012173750.1, 165 aa)
Not found in this genome: VirB1 (COG6031), VirB2 (COG3838), VirB3 (COG3702), VirB4 (COG3451), VirB5 (COG6032), VirB6 (COG3704), VirB7 (COG6033), VirB8 (COG3736), VirB9 (COG3504), VirB10 (COG2948), VirB11 (COG0630), VirD2 (COG3843), VirD4 (COG3505), VirJ (COG3946), TrbD (COG5268), TrbF (COG3701), TrbL (COG3846)
